Organism: Methanosarcina mazei Go1, genome GCF_000007065.1 (Euryarchaeota); 12 of 18 orthologous groups of one pathway present.

- OxdD, Oxalate decarboxylase/archaeal phosphoglucose isomerase (COG2140; EC 5.3.1.9): MM_RS10200 (WP_011033900.1, 246 aa)
- RbsK, 6-phosphofructokinase, ribokinase family (COG0524; EC 2.7.1.11): MM_RS12230 (WP_011034282.1, 299 aa), MM_RS16290 (WP_011035029.1, 314 aa)
- Pfk2, ADP-dependent 6-phosphofructokinase (COG4809; EC 2.7.1.146): MM_RS02530 (WP_011032425.1, 513 aa), MM_RS02535 (WP_011032426.1, 491 aa)
- FbaB, Fructose bisphosphate aldolase, class IA (COG1830; EC 4.1.2.13): MM_RS03740 (WP_015411299.1, 307 aa), MM_RS06575 (WP_015411702.1, 265 aa), MM_RS08415 (WP_011033570.1, 267 aa)
- TpiA, Triosephosphate isomerase (COG0149; EC 5.3.1.1): MM_RS06610 (WP_011033225.1, 222 aa)
- GapA, Glyceraldehyde-3-phosphate dehydrogenase (COG0057; EC 1.2.1.12): MM_RS14430 (WP_011034691.1, 335 aa)
- Pgk, 3-phosphoglycerate kinase (COG0126; EC 2.7.2.3): MM_RS02585 (WP_011032438.1, 416 aa)
- GpmA, Phosphoglycerate mutase, BPG-dependent (COG0588; EC 5.4.2.11): MM_RS15575 (WP_011034894.1, 241 aa)
- GpmI, Phosphoglycerate mutase, BPG-independent (COG0696; EC 5.4.2.12): MM_RS04710 (WP_048039360.1, 515 aa), MM_RS14415 (WP_048036655.1, 504 aa)
- ApgM, Phosphoglycerate mutase, BPG-independent, archaeal type (COG3635; EC 5.4.2.12): MM_RS07340 (WP_011033364.1, 397 aa)
- Eno, Enolase (COG0148; EC 4.2.1.11): MM_RS14715 (WP_011034744.1, 428 aa)
- PykF, Pyruvate kinase (COG0469; EC 2.7.1.40): MM_RS03745 (WP_011032666.1, 477 aa)
Not found in this genome: Glk (COG0837), Hxk (COG5026), Pgi (COG0166), PfkA (COG0205), Fba (COG0191), Fba1 (COG3588)

Pathway or system: Glycolysis.
